Organism: Ardeotis kori. Proteins placed by automatic annotation (unreviewed entries).

Member: 3-hydroxyacyl-[acyl-carrier-protein] dehydratase (EC 4.2.1.59); 3-oxoacyl-[acyl-carrier-protein] reductase (EC 1.1.1.100); beta-ketoacyl-[acyl-carrier-protein] synthase I (EC 2.3.1.41); [acyl-carrier-protein] S-malonyltransferase (EC 2.3.1.39); enoyl-[acyl-carrier-protein] reductase (NADPH, Re-specific) (EC 1.3.1.39); enoyl-[acyl-carrier-protein] reductase (EC 1.3.1.104); [acyl-carrier-protein] S-acetyltransferase (EC 2.3.1.38); oleoyl-[acyl-carrier-protein] hydrolase (EC 3.1.2.14). Genes: Fasn (ARDKOR_R14549, A0A7K8LBK0)
  a (3R)-hydroxyacyl-[ACP] = a (2E)-enoyl-[ACP] + H2O [RHEA:13097]
  (3R)-hydroxydecanoyl-[ACP] = (2E)-decenoyl-[ACP] + H2O [RHEA:41860]
  a (3R)-hydroxyacyl-[ACP] + NADP(+) = a 3-oxoacyl-[ACP] + NADPH + H(+) [RHEA:17397]
  a fatty acyl-[ACP] + malonyl-[ACP] + H(+) = a 3-oxoacyl-[ACP] + holo-[ACP] + CO2 [RHEA:22836]
  holo-[ACP] + malonyl-CoA = malonyl-[ACP] + CoA [RHEA:41792]
  octanoyl-[ACP] + malonyl-[ACP] + H(+) = 3-oxodecanoyl-[ACP] + holo-[ACP] + CO2 [RHEA:41852]
  dodecanoyl-[ACP] + malonyl-[ACP] + H(+) = 3-oxotetradecanoyl-[ACP] + holo-[ACP] + CO2 [RHEA:41884]
  tetradecanoyl-[ACP] + malonyl-[ACP] + H(+) = 3-oxohexadecanoyl-[ACP] + holo-[ACP] + CO2 [RHEA:41900]
  decanoyl-[ACP] + malonyl-[ACP] + H(+) = 3-oxododecanoyl-[ACP] + holo-[ACP] + CO2 [RHEA:41868]
  hexanoyl-[ACP] + malonyl-[ACP] + H(+) = 3-oxooctanoyl-[ACP] + holo-[ACP] + CO2 [RHEA:41836]
  butanoyl-[ACP] + malonyl-[ACP] + H(+) = 3-oxohexanoyl-[ACP] + holo-[ACP] + CO2 [RHEA:41820]
  a 2,3-saturated acyl-[ACP] + NADP(+) = a (2E)-enoyl-[ACP] + NADPH + H(+) [RHEA:22564]
  (3R)-hydroxyhexadecanoyl-[ACP] = (2E)-hexadecenoyl-[ACP] + H2O [RHEA:41908]
  (2E)-butenoyl-[ACP] + NADPH + H(+) = butanoyl-[ACP] + NADP(+) [RHEA:41812]
  3-oxobutanoyl-[ACP] + NADPH + H(+) = (3R)-hydroxybutanoyl-[ACP] + NADP(+) [RHEA:41804]
  (3R)-hydroxytetradecanoyl-[ACP] = (2E)-tetradecenoyl-[ACP] + H2O [RHEA:41892]
  3-oxohexadecanoyl-[ACP] + NADPH + H(+) = (3R)-hydroxyhexadecanoyl-[ACP] + NADP(+) [RHEA:41904]
  (3R)-hydroxydodecanoyl-[ACP] = (2E)-dodecenoyl-[ACP] + H2O [RHEA:41876]
  3-oxooctanoyl-[ACP] + NADPH + H(+) = (3R)-hydroxyoctanoyl-[ACP] + NADP(+) [RHEA:41840]
  (3R)-hydroxyhexanoyl-[ACP] = (2E)-hexenoyl-[ACP] + H2O [RHEA:41828]
  3-oxodecanoyl-[ACP] + NADPH + H(+) = (3R)-hydroxydecanoyl-[ACP] + NADP(+) [RHEA:41856]
  (3R)-hydroxyoctanoyl-[ACP] = (2E)-octenoyl-[ACP] + H2O [RHEA:41844]
  (3R)-hydroxybutanoyl-[ACP] = (2E)-butenoyl-[ACP] + H2O [RHEA:41808]
  3-oxohexanoyl-[ACP] + NADPH + H(+) = (3R)-hydroxyhexanoyl-[ACP] + NADP(+) [RHEA:41824]
  hexadecanoyl-[ACP] + malonyl-[ACP] + H(+) = 3-oxooctadecanoyl-[ACP] + holo-[ACP] + CO2 [RHEA:41916]
  (2E)-octenoyl-[ACP] + NADPH + H(+) = octanoyl-[ACP] + NADP(+) [RHEA:41848]
  (3R)-hydroxyoctadecanoyl-[ACP] = (2E)-octadecenoyl-[ACP] + H2O [RHEA:41924]
  holo-[ACP] + acetyl-CoA = acetyl-[ACP] + CoA [RHEA:41788]
  3-oxooctadecanoyl-[ACP] + NADPH + H(+) = (3R)-hydroxyoctadecanoyl-[ACP] + NADP(+) [RHEA:41920]
  (2E)-tetradecenoyl-[ACP] + NADPH + H(+) = tetradecanoyl-[ACP] + NADP(+) [RHEA:41896]
  3-oxododecanoyl-[ACP] + NADPH + H(+) = (3R)-hydroxydodecanoyl-[ACP] + NADP(+) [RHEA:41872]
  (2E)-hexenoyl-[ACP] + NADPH + H(+) = hexanoyl-[ACP] + NADP(+) [RHEA:41832]
  (2E)-hexadecenoyl-[ACP] + NADPH + H(+) = hexadecanoyl-[ACP] + NADP(+) [RHEA:41912]
  (2E)-octadecenoyl-[ACP] + NADPH + H(+) = octadecanoyl-[ACP] + NADP(+) [RHEA:41928]
  acetyl-[ACP] + malonyl-[ACP] + H(+) = 3-oxobutanoyl-[ACP] + holo-[ACP] + CO2 [RHEA:41800]
  3-oxotetradecanoyl-[ACP] + NADPH + H(+) = (3R)-hydroxytetradecanoyl-[ACP] + NADP(+) [RHEA:41888]
  hexadecanoyl-[ACP] + H2O = hexadecanoate + holo-[ACP] + H(+) [RHEA:41932]
  (2E)-decenoyl-[ACP] + NADPH + H(+) = decanoyl-[ACP] + NADP(+) [RHEA:41864]
  (2E)-dodecenoyl-[ACP] + NADPH + H(+) = dodecanoyl-[ACP] + NADP(+) [RHEA:41880]
  tetradecanoyl-[ACP] + H2O = tetradecanoate + holo-[ACP] + H(+) [RHEA:30123]
Member: [acyl-carrier-protein] S-malonyltransferase (EC 2.3.1.39). Genes: Mcat (ARDKOR_R03504, A0A7K8L165), Dep5 (ARDKOR_R09700, A0A7K8LFG2)
  holo-[ACP] + malonyl-CoA = malonyl-[ACP] + CoA [RHEA:41792]
Member: very-long-chain (3R)-3-hydroxyacyl-CoA dehydratase (EC 4.2.1.134). Genes: Hacd1 (ARDKOR_R04858, A0A7K8KSC0), Hacd3 (ARDKOR_R10330, A0A7K8KUT8), Hacd2 (ARDKOR_R04960, A0A7K8KVQ0), Hacd4 (ARDKOR_R03407, A0A7K8KWH4)
  a very-long-chain (3R)-3-hydroxyacyl-CoA = a very-long-chain (2E)-enoyl-CoA + H2O [RHEA:45812]
  (3R)-hydroxyhexadecanoyl-CoA = (2E)-hexadecenoyl-CoA + H2O [RHEA:39159]

Pathway: fatty acid biosynthesis (lipid metabolism) in Ardeotis kori.
